Organism: Rattus norvegicus (translated from human by orthology)
Evidence: text mining, prediction, high-throughput screens or automatic expansion of pathway diagrams; not curated as such by hand

Text-mined or predicted regulation:
Transcription factors without a cited paper, each regulates transcription of [this gene product]: A0A8I5ZMQ8, Egr1, Gata2, Mitf, Zfp263 [PAZAR, DoRothEA confidence D]; Creb3l1 [ReMap, DoRothEA confidence D]; E2f6 [ENCODE-proximal]; Ep300 [ENCODE-distal]

Target: Actn2
Identifier: A0A8I5ZN92